Erythritol degradation in Pseudotabrizicola alkalilacus

Class: Carbohydrate metabolism. Proteins placed by automatic annotation (unreviewed entries).

Member: L-erythrulose-1-phosphate isomerase (EC 5.3.1.33). Genes: tpiA (D1012_08300, A0A411Z472)
  L-erythrulose 1-phosphate = D-erythrulose 4-phosphate [RHEA:49588]
